CDC42: predicted functional interactions
Reactome functional interaction network. Organism: Homo sapiens.

- CDC42 has a predicted functional interaction (classifier score) with ACSL4 (0.90), AGAP2 (0.93), AKT1 (0.91), ARHGAP27 (0.92), ARHGAP32 (0.93), ARHGAP44 (0.95), ARHGEF11 (0.91), BASP1 (0.88), BMPR1A (0.91), CAPZA1 (0.92), CAPZB (0.92), CDC42BPG (0.91), CUL3 (0.89), DAAM1 (0.90), DIAPH1 (0.94), DOCK8 (0.93), ECT2 (0.91), ERCC3 (0.89), FCHO2 (0.89), G6PD (0.88), GMIP (0.89), HRAS (0.92), HSPA1A (0.89), KRAS (0.91), LRRK2 (0.93), MAPK6 (0.92), MARK4 (0.93), MYH10 (0.89), MYO18A (0.89), MYO19 (0.89), MYO6 (0.89), MYO9B (0.89), NRAS (0.92), OPHN1 (0.93), OSBPL8 (0.92), PACSIN2 (0.89), PACSIN3 (0.89), PARD6B (0.97), PARD6G (0.93), PHB2 (0.89), PKN1 (0.90), PKN2 (0.92), PPP1R9B (0.93), PRKCI (0.97), RAB1A (0.89), RAB1B (0.92), RAB7A (0.88), RAB8A (0.94), RAC2 (0.97), RAC3 (0.95), RAP2B (0.95), RASA3 (0.92), RASAL2 (0.92), RHOA (0.96), RHOB (0.96), RHOC (0.92), RHOD (0.98), RHOF (0.96), RHOG (0.90), RHOH (0.89), RHOU (0.88), RIT1 (0.92), RND3 (0.92), RRAS2 (0.92), SCRIB (0.93), SDHA (0.89), SEPTIN10 (0.89), SEPTIN11 (0.89), SEPTIN6 (0.89), SEPTIN7 (0.90), SEPTIN8 (0.89), SEPTIN9 (0.89), STX4 (0.89), STXBP3 (0.89), SYDE1 (0.91), TAOK2 (0.91), TJP1 (0.93), TMOD3 (0.89), TPM1 (0.89), TRIP10 (0.91), TRIP11 (0.89), YWHAE (0.93).